Organism: Cohnella cholangitidis. Proteins placed by automatic annotation (unreviewed entries).

Sub-pathway: D-xylulose 5-phosphate from L-arabinose (bacterial route)
Step 1 of 3: L-arabinose isomerase (EC 5.3.1.4). Genes: araA (FPL14_25790, A0A7G5C4R1)
  beta-L-arabinopyranose = L-ribulose [RHEA:14821]
Step 2 of 3: ribulokinase (EC 2.7.1.16). Genes: araB (FPL14_19665, A0A7G5C1S0)
  L-ribulose + ATP = L-ribulose 5-phosphate + ADP + H(+) [RHEA:22072]
  D-ribulose + ATP = D-ribulose 5-phosphate + ADP + H(+) [RHEA:17601]

Pathway: L-arabinose degradation via L-ribulose (carbohydrate degradation) in Cohnella cholangitidis.
